Fatty acid biosynthesis - Crateriforma spongiae
KEGG pathway cspn00061
Organism: Crateriforma spongiae (Prokaryotes > Bacteria > Planctomycetota > Crateriforma)
Genes are placed on KEGG's reference pathway by orthology. The organism may not use every step.
Only part of this genome's gene assignments is listed here.
Class: Metabolism > Lipid metabolism

Reactions:
* Acetyl-[acyl-carrier protein] + Malonyl-[acyl-carrier protein] => Acetoacetyl-[acp]. Acetyl-[acyl-carrier protein] + Malonyl-[acyl-carrier protein] <=> Acetoacetyl-[acp] + CO2 + Acyl-carrier protein (R04355, EC 2.3.1.179). Catalysed by 3-oxoacyl-[acyl-carrier-protein] synthase II: ACLV6H_03820.
* Butyryl-[acp] + Malonyl-[acyl-carrier protein] => 3-Oxohexanoyl-[acp]. Butyryl-[acp] + Malonyl-[acyl-carrier protein] <=> 3-Oxohexanoyl-[acp] + CO2 + Acyl-carrier protein (R04952, EC 2.3.1.179). Catalysed by 3-oxoacyl-[acyl-carrier-protein] synthase II: ACLV6H_03820.
* Hexanoyl-[acp] + Malonyl-[acyl-carrier protein] => 3-Oxooctanoyl-[acp]. Hexanoyl-[acp] + Malonyl-[acyl-carrier protein] <=> 3-Oxooctanoyl-[acp] + CO2 + Acyl-carrier protein (R04957, EC 2.3.1.179). Catalysed by 3-oxoacyl-[acyl-carrier-protein] synthase II: ACLV6H_03820.
* Octanoyl-[acp] + Malonyl-[acyl-carrier protein] => 3-Oxodecanoyl-[acp]. Octanoyl-[acp] + Malonyl-[acyl-carrier protein] <=> 3-Oxodecanoyl-[acp] + CO2 + Acyl-carrier protein (R04960, EC 2.3.1.179). Catalysed by 3-oxoacyl-[acyl-carrier-protein] synthase II: ACLV6H_03820.
* Decanoyl-[acp] + Malonyl-[acyl-carrier protein] => 3-Oxododecanoyl-[acp]. Decanoyl-[acp] + Malonyl-[acyl-carrier protein] <=> 3-Oxododecanoyl-[acp] + CO2 + Acyl-carrier protein (R04963, EC 2.3.1.179). Catalysed by 3-oxoacyl-[acyl-carrier-protein] synthase II: ACLV6H_03820.
* Dodecanoyl-[acyl-carrier protein] + Malonyl-[acyl-carrier protein] => 3-Oxotetradecanoyl-[acp]. Dodecanoyl-[acyl-carrier protein] + Malonyl-[acyl-carrier protein] <=> 3-Oxotetradecanoyl-[acp] + CO2 + Acyl-carrier protein (R04726, EC 2.3.1.179). Catalysed by 3-oxoacyl-[acyl-carrier-protein] synthase II: ACLV6H_03820.
* Tetradecanoyl-[acp] + Malonyl-[acyl-carrier protein] => 3-Oxohexadecanoyl-[acp]. Tetradecanoyl-[acp] + Malonyl-[acyl-carrier protein] <=> 3-Oxohexadecanoyl-[acp] + CO2 + Acyl-carrier protein (R04968, EC 2.3.1.179). Catalysed by 3-oxoacyl-[acyl-carrier-protein] synthase II: ACLV6H_03820.
* Acetyl-CoA <=> Malonyl-CoA. ATP + Acetyl-CoA + HCO3- <=> ADP + Orthophosphate + Malonyl-CoA (R00742, EC 6.4.1.2). Catalysed by acetyl-CoA carboxylase, biotin carboxylase subunit: accC (ACLV6H_16935); acetyl-CoA carboxylase carboxyl transferase subunit beta: accD (ACLV6H_02350); acetyl-CoA carboxylase biotin carboxyl carrier protein: accB (ACLV6H_16930).
* Acyl-[acyl-carrier protein] + Malonyl-[acyl-carrier protein] => 3-Oxoacyl-[acyl-carrier protein]. Acyl-[acyl-carrier protein] + Malonyl-[acyl-carrier protein] <=> 3-Oxoacyl-[acyl-carrier protein] + CO2 + Acyl-carrier protein (R02768, EC 2.3.1.179). Catalysed by 3-oxoacyl-[acyl-carrier-protein] synthase II: ACLV6H_03820.
* Hexadecanoyl-[acp] + Malonyl-[acyl-carrier protein] => 3-Oxostearoyl-[acp]. Hexadecanoyl-[acp] + Malonyl-[acyl-carrier protein] <=> 3-Oxostearoyl-[acp] + Acyl-carrier protein + CO2 (R07762, EC 2.3.1.179). Catalysed by 3-oxoacyl-[acyl-carrier-protein] synthase II: ACLV6H_03820.

Modules complete in this genome:
* Fatty acid biosynthesis, elongation (M00083)
